Organism: Acinetobacter lanii. Proteins placed by automatic annotation (unreviewed entries).

Sub-pathway: N(2)-acetyl-L-ornithine from L-glutamate
Step 1 of 4: amino-acid N-acetyltransferase (EC 2.3.1.1). Genes: argA (G8D99_00285, A0A6G8S080)
  L-glutamate + acetyl-CoA = N-acetyl-L-glutamate + CoA + H(+) [RHEA:24292]
Step 1 of 4: amino-acid N-acetyltransferase (EC 2.3.1.1); glutamate N-acetyltransferase (EC 2.3.1.35). Genes: argJ (G8D99_12235, A0A6G8S6B5)
  L-glutamate + acetyl-CoA = N-acetyl-L-glutamate + CoA + H(+) [RHEA:24292]
  N(2)-acetyl-L-ornithine + L-glutamate = N-acetyl-L-glutamate + L-ornithine [RHEA:15349]
Step 2 of 4: acetylglutamate kinase (EC 2.7.2.8). Genes: argB (G8D99_11825, A0A6G8S6N2)
  N-acetyl-L-glutamate + ATP = N-acetyl-L-glutamyl 5-phosphate + ADP [RHEA:14629]
Step 3 of 4: N-acetyl-gamma-glutamyl-phosphate reductase (EC 1.2.1.38). Genes: argC (G8D99_06985, A0A6G8S3S6)
  N-acetyl-L-glutamate 5-semialdehyde + phosphate + NADP(+) = N-acetyl-L-glutamyl 5-phosphate + NADPH + H(+) [RHEA:21588]
Step 4 of 4: acetylornithine transaminase (EC 2.6.1.11). Genes: argD (G8D99_05050, A0A6G8S2R5)
  N(2)-acetyl-L-ornithine + 2-oxoglutarate = N-acetyl-L-glutamate 5-semialdehyde + L-glutamate [RHEA:18049]

Sub-pathway: carbamoyl phosphate from bicarbonate
Step 1 of 1: carbamoyl-phosphate synthase (glutamine-hydrolyzing) (EC 6.3.5.5). Genes: carA (G8D99_04130, A0A6G8S266)
  hydrogencarbonate + L-glutamine + 2 ATP + H2O = carbamoyl phosphate + L-glutamate + 2 ADP + phosphate + 2 H(+) [RHEA:18633]
  L-glutamine + H2O = L-glutamate + NH4(+) [RHEA:15889]
Step 1 of 1: carbamoyl-phosphate synthase (glutamine-hydrolyzing) (EC 6.3.5.5); carbamoyl-phosphate synthase (ammonia) (EC 6.3.4.16). Genes: carB (G8D99_04125, A0A6G8S2P0)
  hydrogencarbonate + L-glutamine + 2 ATP + H2O = carbamoyl phosphate + L-glutamate + 2 ADP + phosphate + 2 H(+) [RHEA:18633]
  hydrogencarbonate + NH4(+) + 2 ATP = carbamoyl phosphate + 2 ADP + phosphate + 2 H(+) [RHEA:18029]

Sub-pathway: L-arginine from L-ornithine and carbamoyl phosphate
Step 2 of 3: argininosuccinate synthase (EC 6.3.4.5). Genes: argG (G8D99_04620, A0A6G8S2Q0)
  L-citrulline + L-aspartate + ATP = 2-(N(omega)-L-arginino)succinate + AMP + diphosphate + H(+) [RHEA:10932]
Step 3 of 3: argininosuccinate lyase (EC 4.3.2.1). Genes: argH (G8D99_14295, A0A6G8S8K4)
  2-(N(omega)-L-arginino)succinate = fumarate + L-arginine [RHEA:24020]

Pathway: L-arginine biosynthesis (amino-acid biosynthesis) in Acinetobacter lanii.
